EMBL GEMs Pelagibacterium halotolerans B2: genome-scale metabolic model of Pelagibacterium halotolerans B2
Built automatically with CarveMe from the RefSeq genome (Machado et al. 2018, PMID 30192979).

The model has 1587 reactions, 1150 metabolites and 809 genes. Metabolites by compartment: cytosol 799, periplasm 188, extracellular space 163.
The model file names no subsystems; reactions are grouped by the subsystem or pathway that their identifiers have in BiGG, VMH, KEGG or MetaCyc, so a group may be only a fragment of its pathway.

Subsystems (reactions, genes):
- Exchange and demand reactions: 162, 0
- Transport, Inner Membrane: 132, 100
- Cofactor and Prosthetic Group Biosynthesis: 122, 97
- Glycerophospholipid metabolism: 110, 12
- Cell Envelope Biosynthesis: 95, 36
- Nucleotide Salvage Pathway: 94, 47
- Alternate Carbon Metabolism: 88, 83
- Transport: 73, 93
- Transport, Outer Membrane Porin: 71, 3
- Membrane Lipid Metabolism: 56, 27
- Inorganic Ion Transport and Metabolism: 36, 23
- Transport, extracellular: 31, 20
- Arginine and proline metabolism: 25, 27
- Purine and Pyrimidine Biosynthesis: 23, 23
- Transport, Outer Membrane: 22, 6
- Reactions with no subsystem: 20, 14
- Oxidative Phosphorylation: 20, 26
- Tyrosine, Tryptophan, and Phenylalanine Metabolism: 19, 25
- Valine, leucine, and isoleucine metabolism: 18, 17
- Glycolysis / Gluconeogenesis: 18, 28
- Lysine metabolism: 16, 8
- Methionine Metabolism: 16, 12
- Murein Recycling: 15, 18
- Aromatic Compounds Degradation, B Ketoadipate pathway: 14, 9
- Folate Metabolism: 14, 12
- Threonine and Lysine Metabolism: 12, 16
- Pentose phosphate pathway: 12, 9
- Citric Acid Cycle: 11, 12
- Cysteine Metabolism: 11, 19
- Amino acids and related molecules: 11, 8
- Histidine metabolism: 11, 13
- Glycine and Serine Metabolism: 11, 13
- PHAs Metabolism: 10, 1
- Nucleotides and nucleic acids: 7, 5
- Murein Biosynthesis: 7, 5
- Pyruvate metabolism: 7, 8
- Carbohydrates and related molecules: 6, 3
- Nitrogen metabolism: 6, 6
- Anaplerotic Reactions: 6, 7
- Amino Acid Metabolism: 5, 5
- Alanine and Aspartate Metabolism: 5, 7
- Methylglyoxal Metabolism: 5, 6
- Lipids: 4, 1
- Vitamins and Cofactor Biosynthesis: 4, 4
- Putative Transporters: 4, 0
- Glycine, serine, alanine, and threonine metabolism: 4, 4
- Glycolysis: 3, 2
- Tyrosine metabolism: 3, 2
- Propanoate metabolism: 3, 3
- Butanoate metabolism: 3, 2
- Nucleotide Metabolism: 3, 3
- TCA cycle: 3, 5
- ATP-driven transport: 3, 13
- Glycine, serine and threonine metabolism: 3, 4
- Aromatic Compound degradation: 3, 1
- Folate biosynthesis: 3, 3
- 4 hydroxyphenylacetate catabolism: 3, 3
- Pyrimidine catabolism: 3, 1
- Polyprenyl Metabolism: 3, 2
- Fatty acid activation: 3, 2
- Central Metabolism: 3, 5
- Mannan Metabolism: 3, 1
- NAD Metabolism: 3, 3
- Fatty Acid Degradation: 2, 3
- Nucleotides: 2, 3
- Glycerolipid metabolism: 2, 2
- Sulfur metabolism: 2, 1
- Alternate Carbon and Nitrogen source, Amines and Polyamines Metabolism: 2, 3
- Starch and sucrose metabolism: 2, 3
- Aromatic Compounds Degradation, Toluene Pathway: 2, 2
- Other Amino Acid Metabolism: 2, 3
- Fatty Acid Metabolism: 2, 0
- Riboflavin metabolism: 2, 2
- Galactose metabolism: 2, 0
- Glutamate metabolism: 2, 2
- Glucan Metabolism: 2, 2
- Glyoxylate and dicarboxylate metabolism: 2, 1
- Glyoxylate Metabolism: 2, 2
- Biomass and maintenance functions: 2, 2
- Gluconeogenesis: 2, 2
- Respiration: 2, 2
- Xylan Metabolism: 2, 2
- Benzoate degradation: 1, 2
- Carbohydrate Metabolism: 1, 0
- Purine metabolism (De novo): 1, 2
- Redox Metabolism: 1, 1
- beta-Alanine metabolism: 1, 0
- Cellulose Metabolism: 1, 0
- Valine, leucine and isoleucine degradation: 1, 0
- Phosphate and sulfur: 1, 0
- Membrane bioenergetics: 1, 0
- Photosynthesis: 1, 0
- Membrane Metabolism: 1, 0
- Purine metabolism: 1, 1
- Citrate cycle (TCA cycle): 1, 1
- Channel-type facilitator: 1, 6
- Laminarine Metabolism: 1, 2
- Fructose and mannose metabolism: 1, 1
- Inositol phosphate metabolism: 1, 0
- 1 2 Propanediol Catabolism: 1, 1
- Inositol Metabolism: 1, 1
- Other: 1, 0
- Glutathione metabolism: 1, 2
- ORN transport: 1, 4
- Pentose and glucuronate interconversions: 1, 1
- Oxidoreduction of electron transfer metabolites: 1, 1
- SUCC transport: 1, 1
- Cofactor and Prosthetic Group Metabolism: 1, 3
- Tryptophan metabolism: 1, 2
- UREA CYCLE: 1, 7
- Transport, ABC system: 1, 5

Biomass reaction Biomass reaction: 0.000215957 10-Formyltetrahydrofolate + 0.497466 L-Alanine + 0.000215957 S-Adenosyl-L-methionine + 0.286451 L-Arginine + 0.233442 L-Asparagine + 0.233442 L-Aspartate + 52.4155 ATP + 0.00504062 Calcium + 0.00504062 Chloride + 0.000557809 Coenzyme A + 9.68419e-05 Co2+ + 0.129292 CTP + 0.000686609 Cu2+ + 0.0886878 L-Cysteine + 0.0253397 DATP + 0.0261638 DCTP + 0.0261638 DGTP + 0.0253397 DTTP + 0.000215957 Flavin adenine dinucleotide oxidized + 0.00650293 Fe2+ + 0.00756142 Fe3+ + 0.254849 L-Glutamine + 0.254849 L-Glutamate + 0.59329 Glycine + 0.208303 GTP + 47.0666 H2O + 0.0917461 L-Histidine + 0.281354 L-Isoleucine + 0.189029 Potassium + 0.436303 L-Leucine + 0.332324 L-Lysine + 0.148832 L-Methionine + 0.00840103 Magnesium + 0.000215957 5,10-Methylenetetrahydrofolate + 0.000669178 Mn2+ + 9.68419e-05 Menaquinol 8 + 0.00177318 Nicotinamide adenine dinucleotide + 0.000432883 Nicotinamide adenine dinucleotide phosphate + 0.179414 L-Phenylalanine + 0.214074 L-Proline + 0.000215957 Pyridoxal 5'-phosphate + 0.000215957 Riboflavin + 0.208977 L-Serine + 0.004201 Sulfate + 0.000215957 5,6,7,8-Tetrahydrofolate + 0.000215957 Thiamine diphosphate + 0.245675 L-Threonine + 0.0550478 L-Tryptophan + 0.133541 L-Tyrosine + 0.0968419 Undecaprenyl-diphospho-N-acetylmuramoyl-(N-acetylglucosamine)-L-ala-D-glu-meso-2,6-diaminopimeloyl-D-ala-D-ala + 0.139553 UTP + 0.409798 L-Valine + 0.000330231 Zinc => 52.2462 ADP + 52.2462 H+ + 52.242 Phosphate + 0.749462 Diphosphate